Organism: Draconibacterium sediminis. Proteins placed by automatic annotation (unreviewed entries).

Sub-pathway: N(2)-acetyl-L-ornithine from L-glutamate
Step 2 of 4: acetylglutamate kinase (EC 2.7.2.8). Genes: argB (LH29_22090, A0A0D8J4U4)
  N-acetyl-L-glutamate + ATP = N-acetyl-L-glutamyl 5-phosphate + ADP [RHEA:14629]
Step 3 of 4: N-acetyl-gamma-glutamyl-phosphate reductase (EC 1.2.1.38). Genes: argC (LH29_03940, A0A0D8JDE9)
  N-acetyl-L-glutamate 5-semialdehyde + phosphate + NADP(+) = N-acetyl-L-glutamyl 5-phosphate + NADPH + H(+) [RHEA:21588]

Sub-pathway: carbamoyl phosphate from bicarbonate
Step 1 of 1: carbamoyl-phosphate synthase (glutamine-hydrolyzing) (EC 6.3.5.5). Genes: carA (LH29_03960, A0A0D8JD37)
  hydrogencarbonate + L-glutamine + 2 ATP + H2O = carbamoyl phosphate + L-glutamate + 2 ADP + phosphate + 2 H(+) [RHEA:18633]
  L-glutamine + H2O = L-glutamate + NH4(+) [RHEA:15889]

Sub-pathway: L-arginine from L-ornithine and carbamoyl phosphate
Step 3 of 3: argininosuccinate lyase (EC 4.3.2.1). Genes: argH (LH29_03845, A0A0D8JDD5)
  2-(N(omega)-L-arginino)succinate = fumarate + L-arginine [RHEA:24020]

Not placed at a step:
Member: N-succinylornithine carbamoyltransferase (EC 2.1.3.11). Genes: argF' (LH29_03915, A0A0D8JDE4)
  N(2)-succinyl-L-ornithine + carbamoyl phosphate = N(2)-succinyl-L-citrulline + phosphate + H(+) [RHEA:25884]
Other members. Genes: LH29_03945 (A0A0D8JCG4), argR (LH29_03955, A0A0D8JFL0)

Pathway: L-arginine biosynthesis (amino-acid biosynthesis) in Draconibacterium sediminis.
